Pyrimidine metabolism in Sorghum bicolor
Subsystem of Path2Models BMID000000141104, a genome-scale metabolic model of Sorghum bicolor. It holds 76 reactions and 107 genes.
The model assigns no subsystems; reactions are grouped by the KEGG pathway of their KEGG reaction, so a group may be only a fragment of its pathway. Arrows are two-way because the pipeline did not curate directions.

1. ATP:UMP phosphotransferase, EC 2.7.4.14, 2.7.4.22, 2.7.4.25, 2.7.4.4
   UDP + ADP <-> ATP + UMP(2-)  (intracellular)
   Genes: SORBI_03g046940 or SORBI_04g034900 or SORBI_06g000495 or SORBI_07g028830

2. UDP phosphohydrolase, EC 3.1.3.31, 3.6.1.15, 3.6.1.22, 3.6.1.42, 3.6.1.5, 3.6.1.6, 3.6.1.9, 3.6.4.9
   UDP + H2O <-> H(+) + UMP(2-) + phosphate  (intracellular)
   Genes: SORBI_01g034030 or SORBI_01g036510 or SORBI_07g021350

3. UMP:diphosphate phospho-alpha-D-ribosyltransferase, EC 2.4.2.9
   uracil + 5-phosphoribosyl diphosphate <-> diphosphate(3-) + UMP(2-)  (intracellular)
   Genes: SORBI_09g022320

4. Orotidine-5'-phosphate:diphosphate phospho-alpha-D-ribosyl-transferase, EC 2.4.2.10
   orotate + 5-phosphoribosyl diphosphate <-> diphosphate(3-) + orotidine 5'-phosphate(3-)  (intracellular)
   Genes: SORBI_03g045930 or SORBI_03g045940

5. orotidine-5'-phosphate carboxy-lyase (UMP-forming), EC 4.1.1.23
   H(+) + orotidine 5'-phosphate(3-) <-> CO(2) + UMP(2-)  (intracellular)
   Genes: SORBI_03g045930 or SORBI_03g045940

6. N-Carbamoyl-beta-alanine amidohydrolase, EC 3.5.1.6
   2 H(+) + H2O + N-carbamoyl-beta-alaninate <-> CO(2) + beta-alanine zwitterion + NH4(+)  (intracellular)
   Genes: SORBI_02g033430

7. 3-Ureidoisobutyrate amidohydrolase, EC 3.5.1.6
   2 H(+) + 3-ureido-isobutyrate + H2O <-> CO(2) + NH4(+) + 3-aminoisobutyric acid  (intracellular)
   Genes: SORBI_02g033430

8. UTP:ammonia ligase (ADP-forming), EC 6.3.4.2
   2 H(+) + CTP(3-) + ADP + phosphate <-> UTP (3-) + NH4(+) + ATP  (intracellular)
   Genes: SORBI_03g027960 or SORBI_08g017830 or SORBI_09g029130

9. Cytidine aminohydrolase, EC 3.5.4.5
   H(+) + H2O + cytidine <-> NH4(+) + uridine  (intracellular)
   Genes: SORBI_03g032720

10. dCMP aminohydrolase, EC 3.5.4.12, 3.5.4.14
   H(+) + H2O + dCMP(2-) <-> NH4(+) + dUMP  (intracellular)
   Genes: SORBI_03g035540

11. dUTP nucleotidohydrolase, EC 3.6.1.19, 3.6.1.23
   H2O + dUTP(3-) <-> H(+) + diphosphate(3-) + dUMP  (intracellular)
   Genes: SORBI_01g012360 or SORBI_01g020160

12. ATP:dUMP phosphotransferase, EC 2.7.4.14, 2.7.4.22, 2.7.4.25, 2.7.4.4, 2.7.4.9, 2.7.4.-
   dUDP + ADP <-> dUMP + ATP  (intracellular)
   Genes: SORBI_02g040820

13. ATP:deoxyuridine 5'-phosphotransferase, EC 2.7.1.21, 2.7.1.76
   H(+) + dUMP + ADP <-> ATP + 2'-deoxyuridine  (intracellular)
   Genes: SORBI_01g031430

14. Deoxycytidine aminohydrolase, EC 3.5.4.14, 3.5.4.5
   H(+) + H2O + 2'-deoxycytidine <-> NH4(+) + 2'-deoxyuridine  (intracellular)
   Genes: SORBI_03g032720

15. 5,10-Methylenetetrahydrofolate:dUMP C-methyltransferase, EC 2.1.1.45
   (6R)-5,10-methylenetetrahydrofolate + dUMP <-> dTMP + dihydrofolate(2-)  (intracellular)
   Genes: SORBI_05g016730

16. ATP:dTMP phosphotransferase, EC 2.7.4.12, 2.7.4.9
   dTDP + ADP <-> dTMP + ATP  (intracellular)
   Genes: SORBI_02g040820

17. dTDP phosphohydrolase, EC 3.1.3.2, 3.6.1.15, 3.6.1.5
   dTDP + H2O <-> H(+) + dTMP + phosphate  (intracellular)
   Genes: SORBI_01g034030 or SORBI_01g036510 or SORBI_07g021350

18. Thymidylate 5'-phosphohydrolase, EC 3.1.3.35, 3.1.3.5
   H2O + dTMP <-> thymidine + phosphate  (intracellular)
   Genes: SORBI_01g013310 or SORBI_02g006090 or SORBI_03g032610

19. ATP:thymidine 5'-phosphotransferase, EC 2.7.1.21
   H(+) + dTMP + ADP <-> ATP + thymidine  (intracellular)
   Genes: SORBI_01g031430

20. UTP:RNA uridylyltransferase, EC 2.7.7.48, 2.7.7.52, 2.7.7.6
   diphosphate(3-) + A 3'-phosphopolynucleotide <-> UTP (3-) + A 3'-phosphopolynucleotide  (intracellular)
   Genes: SORBI_01g001330 or SORBI_01g001420 or SORBI_01g010360 or SORBI_01g013470 or SORBI_02g000210 or SORBI_02g010660 or SORBI_02g011150 or SORBI_02g014460 or SORBI_02g033110 or SORBI_03g003610 or SORBI_03g003990 or SORBI_03g004500 or SORBI_03g017630 or SORBI_03g020184 or SORBI_03g031160 or SORBI_04g001250 or SORBI_04g001790 or SORBI_04g006420 or SORBI_04g009491 or SORBI_04g032090 or SORBI_05g002600 or SORBI_05g005840 or SORBI_05g019520 or SORBI_05g024500 or SORBI_05g026420 or SORBI_06g001360 or SORBI_06g001670 or SORBI_06g014360 or SORBI_06g021120 or SORBI_07g003680 or SORBI_07g005435 or SORBI_08g004910 or SORBI_08g005640 or SORBI_08g018130 or SORBI_09g019690 or SORBI_09g022760 or SORBI_09g027223 or SORBI_09g027230 or SORBI_10g006995 or SORBI_10g023580 or SORBI_10g028590 or rpoB or rpoC1 or rpoC2 or rpoA

21. polyribonucleotide:phosphate uridylyltransferase, EC 2.7.7.8
   UDP + A 3'-phosphopolynucleotide <-> A 3'-phosphopolynucleotide + phosphate  (intracellular)
   Genes: SORBI_02g003900 or SORBI_04g026110

22. CTP:RNA cytidylyltransferase (DNA-directed), EC 2.7.7.48, 2.7.7.6
   A 3'-phosphopolynucleotide + CTP(3-) <-> diphosphate(3-) + A 3'-phosphopolynucleotide  (intracellular)
   Genes: SORBI_01g001330 or SORBI_01g001420 or SORBI_01g010360 or SORBI_01g013470 or SORBI_02g000210 or SORBI_02g010660 or SORBI_02g011150 or SORBI_02g014460 or SORBI_02g033110 or SORBI_03g003610 or SORBI_03g003990 or SORBI_03g004500 or SORBI_03g017630 or SORBI_03g020184 or SORBI_03g031160 or SORBI_04g001250 or SORBI_04g001790 or SORBI_04g006420 or SORBI_04g009491 or SORBI_04g032090 or SORBI_05g002600 or SORBI_05g005840 or SORBI_05g019520 or SORBI_05g024500 or SORBI_05g026420 or SORBI_06g001360 or SORBI_06g001670 or SORBI_06g014360 or SORBI_06g021120 or SORBI_07g003680 or SORBI_07g005435 or SORBI_08g004910 or SORBI_08g005640 or SORBI_08g018130 or SORBI_09g019690 or SORBI_09g022760 or SORBI_09g027223 or SORBI_09g027230 or SORBI_10g006995 or SORBI_10g023580 or SORBI_10g028590 or rpoB or rpoC1 or rpoC2 or rpoA

23. polyribonucleotide:phosphate cytidylyltransferase, EC 2.7.7.8
   CDP + A 3'-phosphopolynucleotide <-> A 3'-phosphopolynucleotide + phosphate  (intracellular)
   Genes: SORBI_02g003900 or SORBI_04g026110

24. Deoxycytidine triphosphate:DNA deoxynucleotidyltransferase (DNA-directed), EC 2.7.7.7
   diphosphate(3-) + DNA <-> dCTP(3-) + DNA  (intracellular)
   Genes: SORBI_01g048590 or SORBI_02g012030 or SORBI_02g030140 or SORBI_03g002450 or SORBI_03g041040 or SORBI_04g004200 or SORBI_04g020730 or SORBI_05g005680 or SORBI_06g013790 or SORBI_06g030120 or SORBI_07g004320 or SORBI_07g004810 or SORBI_07g022680 or SORBI_10g009040 or SORBI_02g042330

25. dCTP:uridine 5'-phosphotransferase, EC 2.7.1.48
   2 H(+) + dCDP + UMP(2-) <-> uridine + dCTP(3-)  (intracellular)
   Genes: SORBI_02g029240 or SORBI_07g026320

26. dCTP:cytidine 5'-phosphotransferase, EC 2.7.1.48
   2 H(+) + CMP + dCDP <-> cytidine + dCTP(3-)  (intracellular)
   Genes: SORBI_02g029240 or SORBI_07g026320

27. ATP:cytidine 5'-phosphotransferase, EC 2.7.1.-, 2.7.1.48, 2.7.1.76
   H(+) + CMP + ADP <-> ATP + cytidine  (intracellular)
   Genes: SORBI_02g029240 or SORBI_07g026320

28. UTP:cytidine 5'-phosphotransferase, EC 2.7.1.48
   2 H(+) + UDP + CMP <-> UTP (3-) + cytidine  (intracellular)
   Genes: SORBI_02g029240 or SORBI_07g026320

29. GTP:cytidine 5'-phosphotransferase, EC 2.7.1.-, 2.7.1.48
   H(+) + cytidine + GTP <-> H(+) + GDP(2-) + CMP  (intracellular)
   Genes: SORBI_02g029240 or SORBI_07g026320

30. GTP:uridine 5'-phosphotransferase, EC 2.7.1.48
   H(+) + uridine + GTP <-> H(+) + GDP(2-) + UMP(2-)  (intracellular)
   Genes: SORBI_02g029240 or SORBI_07g026320

31. ATP:uridine 5'-phosphotransferase, EC 2.7.1.48
   H(+) + ADP + UMP(2-) <-> uridine + ATP  (intracellular)
   Genes: SORBI_02g029240 or SORBI_07g026320

32. UTP:uridine 5'-phosphotransferase, EC 2.7.1.48
   2 H(+) + UDP + UMP(2-) <-> UTP (3-) + uridine  (intracellular)
   Genes: SORBI_02g029240 or SORBI_07g026320

33. ITP:uridine 5'-phosphotransferase, EC 2.7.1.48
   2 H(+) + UMP(2-) + IDP <-> uridine + ITP(3-)  (intracellular)
   Genes: SORBI_02g029240 or SORBI_07g026320

34. ITP:cytidine 5'-phosphotransferase, EC 2.7.1.48
   2 H(+) + CMP + IDP <-> cytidine + ITP(3-)  (intracellular)
   Genes: SORBI_02g029240 or SORBI_07g026320

35. dATP:cytidine 5'-phosphotransferase, EC 2.7.1.48
   H(+) + CMP + dADP <-> dATP + cytidine  (intracellular)
   Genes: SORBI_02g029240 or SORBI_07g026320

36. dGTP:cytidine 5'-phosphotransferase, EC 2.7.1.48
   2 H(+) + CMP + dGDP <-> cytidine + dGTP(3-)  (intracellular)
   Genes: SORBI_02g029240 or SORBI_07g026320

37. dTTP:cytidine 5'-phosphotransferase, EC 2.7.1.48
   2 H(+) + dTDP + CMP <-> cytidine + dTTP(3-)  (intracellular)
   Genes: SORBI_02g029240 or SORBI_07g026320

38. dUTP:cytidine 5'-phosphotransferase, EC 2.7.1.48
   2 H(+) + CMP + dUDP <-> cytidine + dUTP(3-)  (intracellular)
   Genes: SORBI_02g029240 or SORBI_07g026320

39. Cytidine-5'-monophosphate phosphohydrolase, EC 3.1.3.1, 3.1.3.2, 3.1.3.5
   H2O + CMP <-> cytidine + phosphate  (intracellular)
   Genes: SORBI_01g013310 or SORBI_02g006090 or SORBI_03g032610

40. dUTP:uridine 5'-phosphotransferase, EC 2.7.1.48
   2 H(+) + dUDP + UMP(2-) <-> uridine + dUTP(3-)  (intracellular)
   Genes: SORBI_02g029240 or SORBI_07g026320

41. ATP:dUDP phosphotransferase, EC 2.7.4.6
   H(+) + ATP + dUDP <-> dUTP(3-) + ADP  (intracellular)
   Genes: SORBI_01g028830 or SORBI_02g033710 or SORBI_04g023350 or SORBI_08g017600

42. dATP:uridine 5'-phosphotransferase, EC 2.7.1.48
   H(+) + dADP + UMP(2-) <-> dATP + uridine  (intracellular)
   Genes: SORBI_02g029240 or SORBI_07g026320

43. dGTP:uridine 5'-phosphotransferase, EC 2.7.1.48
   2 H(+) + dGDP + UMP(2-) <-> uridine + dGTP(3-)  (intracellular)
   Genes: SORBI_02g029240 or SORBI_07g026320

44. dTTP:uridine 5'-phosphotransferase, EC 2.7.1.48
   2 H(+) + dTDP + UMP(2-) <-> uridine + dTTP(3-)  (intracellular)
   Genes: SORBI_02g029240 or SORBI_07g026320

45. deoxythymidine triphosphate:DNA deoxynucleotidyltransferase (DNA-directed), EC 2.7.7.7
   diphosphate(3-) + DNA <-> dTTP(3-) + DNA  (intracellular)
   Genes: SORBI_01g048590 or SORBI_02g012030 or SORBI_02g030140 or SORBI_03g002450 or SORBI_03g041040 or SORBI_04g004200 or SORBI_04g020730 or SORBI_05g005680 or SORBI_06g013790 or SORBI_06g030120 or SORBI_07g004320 or SORBI_07g004810 or SORBI_07g022680 or SORBI_10g009040 or SORBI_02g042330

46. ATP:dTDP phosphotransferase, EC 2.7.4.6
   H(+) + dTDP + ATP <-> dTTP(3-) + ADP  (intracellular)
   Genes: SORBI_01g028830 or SORBI_02g033710 or SORBI_04g023350 or SORBI_08g017600

47. dTTP nucleotidohydrolase, EC 3.6.1.15, 3.6.1.39, 3.6.1.5
   H2O + dTTP(3-) <-> H(+) + dTDP + phosphate  (intracellular)
   Genes: SORBI_01g034030 or SORBI_01g036510 or SORBI_07g021350

48. Uridine 5'-monophosphate phosphohydrolase, EC 3.1.3.1, 3.1.3.2, 3.1.3.25, 3.1.3.31, 3.1.3.5, 3.1.4.16
   H2O + UMP(2-) <-> uridine + phosphate  (intracellular)
   Genes: SORBI_01g013310 or SORBI_02g006090 or SORBI_03g032610

49. Uridine ribohydrolase, EC 3.2.2.3
   H2O + uridine <-> uracil + beta-D-ribose  (intracellular)
   Genes: SORBI_02g011950

50. 5,6-Dihydrouracil:NADP+ oxidoreductase, EC 1.3.1.1, 1.3.1.2
   H(+) + uracil + NADPH <-> NADP(+) + 5,6-dihydrouracil  (intracellular)
   Genes: SORBI_04g028610

51. 5,6-Dihydrouracil amidohydrolase, EC 3.5.2.2
   H2O + 5,6-dihydrouracil <-> H(+) + N-carbamoyl-beta-alaninate  (intracellular)
   Genes: SORBI_03g037550

52. 5,6-Dihydrouracil:NAD+ oxidoreductase, EC 1.3.1.1
   H(+) + NADH(2-) + uracil <-> 5,6-dihydrouracil + NAD(+)  (intracellular)
   Genes: SORBI_04g028610

53. (S)-dihydroorotate:NAD+ oxidoreductase, EC 1.3.1.14, 1.3.3.2, 1.3.99.11
   H(+) + NADH(2-) + orotate <-> (S)-dihydroorotate + NAD(+)  (intracellular)
   Genes: SORBI_06g032850

54. (S)-dihydroorotate amidohydrolase, EC 3.5.2.3
   H2O + (S)-dihydroorotate <-> H(+) + N-carbamoyl-L-aspartate(2-)  (intracellular)
   Genes: SORBI_03g034450

55. (S)-dihydroorotate:quinone oxidoreductase, EC 1.3.5.2
   orotate + a quinol <-> a quinone + (S)-dihydroorotate  (intracellular)
   Genes: SORBI_06g032850

56. (S)-dihydroorotate:fumarate oxidoreductase, EC 1.3.98.1
   orotate + succinate(2-) <-> (S)-dihydroorotate + fumarate(2-)  (intracellular)
   Genes: SORBI_06g032850

57. 5,6-Dihydrothymine:NAD+ oxidoreductase, EC 1.3.1.1
   H(+) + NADH(2-) + thymine <-> 5,6-dihydrothymine + NAD(+)  (intracellular)
   Genes: SORBI_04g028610

58. 5,6-Dihydrothymine:NADP+ oxidoreductase, EC 1.3.1.2
   H(+) + thymine + NADPH <-> NADP(+) + 5,6-dihydrothymine  (intracellular)
   Genes: SORBI_04g028610

59. 5,6-Dihydrothymine amidohydrolase, EC 3.5.2.2
   H2O + 5,6-dihydrothymine <-> H(+) + 3-ureido-isobutyrate  (intracellular)
   Genes: SORBI_03g037550

60. NADPH:oxidized-thioredoxin oxidoreductase, EC 1.6.4.5, 1.8.1.9
   H(+) + thioredoxin disulfide + NADPH <-> thioredoxin + NADP(+)  (intracellular)
   Genes: SORBI_04g030050 or SORBI_05g021680 or SORBI_10g012990

61. 2'-Deoxyuridine 5'-diphosphate:oxidized-thioredoxin 2'-oxidoreductase, EC 1.17.4.1
   thioredoxin + UDP <-> thioredoxin disulfide + H2O + dUDP  (intracellular)
   Genes: SORBI_04g036410 or SORBI_06g021460 or SORBI_10g004780 or SORBI_10g009290

62. 2'-Deoxycytidine diphosphate:oxidized-thioredoxin 2'-oxidoreductase, EC 1.17.4.1
   thioredoxin + CDP <-> thioredoxin disulfide + H2O + dCDP  (intracellular)
   Genes: SORBI_04g036410 or SORBI_06g021460 or SORBI_10g004780 or SORBI_10g009290

63. ATP:dCDP phosphotransferase, EC 2.7.4.6
   H(+) + ATP + dCDP <-> dCTP(3-) + ADP  (intracellular)
   Genes: SORBI_01g028830 or SORBI_02g033710 or SORBI_04g023350 or SORBI_08g017600

64. ATP:dCMP phosphotransferase, EC 2.7.4.14, 2.7.4.25, 2.7.4.-
   dCDP + ADP <-> dCMP(2-) + ATP  (intracellular)
   Genes: SORBI_04g034900 or SORBI_06g000495 or SORBI_07g028830

65. 2'-Deoxycytidine 5'-monophosphate phosphohydrolase, EC 3.1.3.-, 3.1.3.5
   H2O + dCMP(2-) <-> 2'-deoxycytidine + phosphate  (intracellular)
   Genes: SORBI_01g013310 or SORBI_02g006090 or SORBI_03g032610

66. dCDP nucleotidohydrolase, EC 3.6.1.12, 3.6.1.15, 3.6.1.19, 3.6.1.6, 3.6.1.9
   H2O + dCDP <-> H(+) + dCMP(2-) + phosphate  (intracellular)
   Genes: SORBI_04g034900 or SORBI_06g000495 or SORBI_07g028830

67. uracil hydro-lyase (adding D-ribose 5-phosphate;pseudouridine-5'-phosphate-forming), EC 3.2.-.-, 4.2.1.70
   H2O + pseudouridine 5'-phosphate(2-) <-> uracil + D-ribose 5-phosphate  (intracellular)
   Genes: SORBI_01g000470

68. ATP:UDP phosphotransferase, EC 2.7.4.6
   H(+) + UDP + ATP <-> UTP (3-) + ADP  (intracellular)
   Genes: SORBI_01g028830 or SORBI_02g033710 or SORBI_04g023350 or SORBI_08g017600

69. UTP:L-glutamine amido-ligase (ADP-forming), EC 6.3.4.2
   2 H(+) + CTP(3-) + ADP + L-glutamate + phosphate <-> UTP (3-) + H2O + ATP + L-glutamine zwitterion  (intracellular)
   Genes: SORBI_03g027960 or SORBI_08g017830 or SORBI_09g029130

70. hydrogen-carbonate:L-glutamine amido-ligase (ADP-forming, carbamate-phosphorylating), EC 6.3.5.5
   H2O + 2 ATP + L-glutamine zwitterion + bicarbonate <-> 2 H(+) + carbamoyl phosphate(2-) + 2 ADP + L-glutamate + phosphate  (intracellular)
   Genes: SORBI_03g025720 or SORBI_04g030390

71. UTP phosphohydrolase, EC 3.1.3.31, 3.1.3.8, 3.6.1.15, 3.6.1.28, 3.6.1.3, 3.6.1.39, 3.6.1.5, 3.6.1.6, 3.6.1.9, 3.6.3.44, 3.6.4.1, 3.6.4.12, 3.6.4.13, 3.6.4.2, 3.6.4.8, 3.6.4.9
   H(+) + H(+) + UDP + phosphate <-> UTP (3-) + H2O  (intracellular)
   Genes: SORBI_01g034030 or SORBI_01g036510 or SORBI_07g021350

72. Uridine triphosphate pyrophosphohydrolase, EC 3.1.3.31, 3.1.4.1, 3.6.1.19, 3.6.1.23, 3.6.1.8, 3.6.1.9
   H(+) + diphosphate(3-) + UMP(2-) <-> UTP (3-) + H2O  (intracellular)
   Genes: SORBI_01g020160

73. CTP phosphohydrolase, EC 3.1.3.2, 3.1.3.8, 3.1.4.16, 3.1.4.37, 3.6.1.15, 3.6.1.28, 3.6.1.3, 3.6.1.5, 3.6.1.6, 3.6.1.9, 3.6.3.44, 3.6.4.1, 3.6.4.12, 3.6.4.13, 3.6.4.2, 3.6.4.8, 3.6.4.9
   H2O + CTP(3-) <-> H(+) + CDP + phosphate  (intracellular)
   Genes: SORBI_01g034030 or SORBI_01g036510 or SORBI_07g021350

74. ATP:CDP phosphotransferase, EC 2.7.4.3, 2.7.4.6
   H(+) + CDP + ATP <-> CTP(3-) + ADP  (intracellular)
   Genes: SORBI_01g028830 or SORBI_02g033710 or SORBI_04g023350 or SORBI_08g017600

75. CDP phosphohydrolase, EC 3.1.3.2, 3.1.3.31, 3.1.4.16, 3.1.4.37, 3.6.1.15, 3.6.1.5, 3.6.1.6, 3.6.1.9, 3.6.4.9
   H2O + CDP <-> H(+) + CMP + phosphate  (intracellular)
   Genes: SORBI_01g034030 or SORBI_01g036510 or SORBI_07g021350

76. ATP:CMP phosphotransferase, EC 2.7.4.14, 2.7.4.25, 2.7.4.3
   CDP + ADP <-> ATP + CMP  (intracellular)
   Genes: SORBI_04g034900 or SORBI_06g000495 or SORBI_07g028830

Genes: SORBI_04g036410, SORBI_06g021460, SORBI_10g004780, SORBI_10g009290, SORBI_03g046940, SORBI_04g034900, SORBI_06g000495, SORBI_07g028830, SORBI_03g025720, SORBI_04g030390, SORBI_03g034450, SORBI_03g045930, SORBI_03g045940, SORBI_02g003900, SORBI_04g026110, SORBI_01g001330, SORBI_01g001420, SORBI_01g010360, SORBI_01g013470, SORBI_02g000210, SORBI_02g010660, SORBI_02g011150, SORBI_02g014460, SORBI_02g033110, SORBI_03g003610, SORBI_03g003990, SORBI_03g004500, SORBI_03g017630, SORBI_03g020184, SORBI_03g031160, SORBI_04g001250, SORBI_04g001790, SORBI_04g006420, SORBI_04g009491, SORBI_04g032090, SORBI_05g002600, SORBI_05g005840, SORBI_05g019520, SORBI_05g024500, SORBI_05g026420, SORBI_06g001360, SORBI_06g001670, SORBI_06g014360, SORBI_06g021120, SORBI_07g003680, SORBI_07g005435, SORBI_08g004910, SORBI_08g005640, SORBI_08g018130, SORBI_09g019690, SORBI_09g022760, SORBI_09g027223, SORBI_09g027230, SORBI_10g006995, SORBI_10g023580, SORBI_10g028590, rpoB, rpoC1, rpoC2, rpoA, SORBI_01g028830, SORBI_02g033710, SORBI_04g023350, SORBI_08g017600, SORBI_03g027960, SORBI_08g017830, SORBI_09g029130, SORBI_01g034030, SORBI_01g036510, SORBI_07g021350, SORBI_09g022320, SORBI_02g029240, SORBI_07g026320, SORBI_01g013310, SORBI_02g006090, SORBI_03g032610, SORBI_02g011950, SORBI_04g028610, SORBI_03g037550, SORBI_02g033430, SORBI_03g032720, SORBI_04g030050, SORBI_05g021680, SORBI_10g012990, SORBI_01g048590, SORBI_02g012030, SORBI_02g030140, SORBI_03g002450, SORBI_03g041040, SORBI_04g004200, SORBI_04g020730, SORBI_05g005680, SORBI_06g013790, SORBI_06g030120, SORBI_07g004320, SORBI_07g004810, SORBI_07g022680, SORBI_10g009040, SORBI_02g042330, SORBI_03g035540, SORBI_01g012360, SORBI_01g020160, SORBI_02g040820, SORBI_01g031430, SORBI_05g016730, SORBI_06g032850, SORBI_01g000470